# RNA processing > RNA 5'-end capping > CBP80-CBP20 mRNA Cap-Binding complex (CBC) > component CBP20

Organism: Carica papaya
Source: MapMan bin assignment (PLAZA 5.0)

Genes assigned to this bin (1):
- Cpa.g.sc83.87

Identifier: 16.1.3.2
Parent bin: RNA processing > RNA 5'-end capping > CBP80-CBP20 mRNA Cap-Binding complex (CBC)
